Organism: Lolium perenne
Source: MapMan bin assignment (PLAZA 5.0)

Microtubular network (102):
V3.Lp_chr1_0G11124, V3.Lp_chr1_0G12542, V3.Lp_chr1_0G13006, V3.Lp_chr1_0G14052, V3.Lp_chr1_0G15048, V3.Lp_chr1_0G1616, V3.Lp_chr1_0G16840, V3.Lp_chr1_0G17742, V3.Lp_chr1_0G1798, V3.Lp_chr1_0G18962, V3.Lp_chr1_0G4040, V3.Lp_chr1_0G4074, V3.Lp_chr1_0G9288, V3.Lp_chr1_0G9712, V3.Lp_chr2_0G10870, V3.Lp_chr2_0G13650, V3.Lp_chr2_0G14216, V3.Lp_chr2_0G15568, V3.Lp_chr2_0G16934, V3.Lp_chr2_0G17652, V3.Lp_chr2_0G18488, V3.Lp_chr2_0G19392, V3.Lp_chr2_0G19650, V3.Lp_chr2_0G21722, V3.Lp_chr2_0G22572,
V3.Lp_chr2_0G3992, V3.Lp_chr2_0G5468, V3.Lp_chr2_0G5492, V3.Lp_chr2_0G5854, V3.Lp_chr2_0G6212, V3.Lp_chr2_0G6644, V3.Lp_chr2_0G7774, V3.Lp_chr2_0G8092, V3.Lp_chr3_0G10912, V3.Lp_chr3_0G11306, V3.Lp_chr3_0G12854, V3.Lp_chr3_0G13392, V3.Lp_chr3_0G13992, V3.Lp_chr3_0G16902, V3.Lp_chr3_0G17284, V3.Lp_chr3_0G18570, V3.Lp_chr3_0G20516, V3.Lp_chr3_0G3250, V3.Lp_chr3_0G9234, V3.Lp_chr4_0G12726, V3.Lp_chr4_0G13924, V3.Lp_chr4_0G14204, V3.Lp_chr4_0G14838, V3.Lp_chr4_0G15442, V3.Lp_chr4_0G16742,
V3.Lp_chr4_0G17660, V3.Lp_chr4_0G19258, V3.Lp_chr4_0G22126, V3.Lp_chr4_0G25130, V3.Lp_chr4_0G26180, V3.Lp_chr4_0G28806, V3.Lp_chr4_0G29658, V3.Lp_chr4_0G3624, V3.Lp_chr4_0G4420, V3.Lp_chr4_0G4600, V3.Lp_chr4_0G4608, V3.Lp_chr4_0G5168, V3.Lp_chr4_0G5408, V3.Lp_chr4_0G6382, V3.Lp_chr4_0G8528, V3.Lp_chr5_0G1132, V3.Lp_chr5_0G1202, V3.Lp_chr5_0G12304, V3.Lp_chr5_0G13054, V3.Lp_chr5_0G13770, V3.Lp_chr5_0G13802, V3.Lp_chr5_0G1450, V3.Lp_chr5_0G15744, V3.Lp_chr5_0G16614, V3.Lp_chr5_0G17066,
V3.Lp_chr5_0G2556, V3.Lp_chr5_0G4620, V3.Lp_chr5_0G6162, V3.Lp_chr5_0G7068, V3.Lp_chr5_0G9456, V3.Lp_chr5_0G9820, V3.Lp_chr6_0G12594, V3.Lp_chr6_0G17372, V3.Lp_chr6_0G1940, V3.Lp_chr6_0G19878, V3.Lp_chr6_0G4754, V3.Lp_chr6_0G6428, V3.Lp_chr6_0G7308, V3.Lp_chr7_0.1G11314, V3.Lp_chr7_0.1G1608, V3.Lp_chr7_0.1G2024, V3.Lp_chr7_0.1G3468, V3.Lp_chr7_0.1G4348, V3.Lp_chr7_0.1G4618, V3.Lp_chr7_0.1G6518, V3.Lp_chr7_0.1G706, V3.Lp_chr7_0.1G7738, V3.Lp_chr7_0.1G7826, V3.Lp_chr7_0.1G8644, V3.Lp_chr7_0.1G8768,
V3.Lp_chr7_0.1G9478, V3.Lp_scaffold_698G6

Microfilament network (112):
V3.Lp_chr1_0G10002, V3.Lp_chr1_0G14312, V3.Lp_chr1_0G14824, V3.Lp_chr1_0G1518, V3.Lp_chr1_0G15616, V3.Lp_chr1_0G16208, V3.Lp_chr1_0G17796, V3.Lp_chr1_0G19404, V3.Lp_chr1_0G2472, V3.Lp_chr1_0G3898, V3.Lp_chr1_0G496, V3.Lp_chr1_0G6446, V3.Lp_chr1_0G7196, V3.Lp_chr1_0G7690, V3.Lp_chr1_0G8882, V3.Lp_chr1_0G9008, V3.Lp_chr1_0G9804, V3.Lp_chr2_0G1190, V3.Lp_chr2_0G1580, V3.Lp_chr2_0G15912, V3.Lp_chr2_0G16074, V3.Lp_chr2_0G17830, V3.Lp_chr2_0G18282, V3.Lp_chr2_0G18974, V3.Lp_chr2_0G20604,
V3.Lp_chr2_0G2514, V3.Lp_chr2_0G2840, V3.Lp_chr2_0G3728, V3.Lp_chr2_0G5692, V3.Lp_chr2_0G5856, V3.Lp_chr2_0G6850, V3.Lp_chr2_0G722, V3.Lp_chr2_0G7306, V3.Lp_chr2_0G8642, V3.Lp_chr3_0G1016, V3.Lp_chr3_0G10544, V3.Lp_chr3_0G12344, V3.Lp_chr3_0G13320, V3.Lp_chr3_0G14054, V3.Lp_chr3_0G15818, V3.Lp_chr3_0G16166, V3.Lp_chr3_0G16784, V3.Lp_chr3_0G16794, V3.Lp_chr3_0G18576, V3.Lp_chr3_0G18948, V3.Lp_chr3_0G19602, V3.Lp_chr3_0G20318, V3.Lp_chr3_0G2158, V3.Lp_chr3_0G2160, V3.Lp_chr3_0G21746,
V3.Lp_chr3_0G24450, V3.Lp_chr3_0G25936, V3.Lp_chr3_0G26430, V3.Lp_chr3_0G7070, V3.Lp_chr3_0G7686, V3.Lp_chr3_0G8402, V3.Lp_chr4_0G11428, V3.Lp_chr4_0G12676, V3.Lp_chr4_0G15412, V3.Lp_chr4_0G16666, V3.Lp_chr4_0G18302, V3.Lp_chr4_0G18412, V3.Lp_chr4_0G1852, V3.Lp_chr4_0G18580, V3.Lp_chr4_0G19884, V3.Lp_chr4_0G22346, V3.Lp_chr4_0G22900, V3.Lp_chr4_0G23532, V3.Lp_chr4_0G24328, V3.Lp_chr4_0G2486, V3.Lp_chr4_0G2488, V3.Lp_chr4_0G2492, V3.Lp_chr4_0G25732, V3.Lp_chr4_0G25896, V3.Lp_chr4_0G26666,
V3.Lp_chr4_0G2720, V3.Lp_chr4_0G2748, V3.Lp_chr4_0G2832, V3.Lp_chr4_0G3624, V3.Lp_chr4_0G4430, V3.Lp_chr4_0G50, V3.Lp_chr4_0G5490, V3.Lp_chr4_0G5602, V3.Lp_chr4_0G6534, V3.Lp_chr4_0G6774, V3.Lp_chr4_0G7146, V3.Lp_chr4_0G9252, V3.Lp_chr4_0G936, V3.Lp_chr5_0G10146, V3.Lp_chr5_0G16696, V3.Lp_chr5_0G1758, V3.Lp_chr5_0G17592, V3.Lp_chr5_0G6796, V3.Lp_chr5_0G7334, V3.Lp_chr5_0G9440, V3.Lp_chr5_0G9692, V3.Lp_chr5_0G9968, V3.Lp_chr6_0G12908, V3.Lp_chr6_0G14692, V3.Lp_chr6_0G17530,
V3.Lp_chr6_0G19462, V3.Lp_chr6_0G19538, V3.Lp_chr6_0G3332, V3.Lp_chr6_0G7594, V3.Lp_chr7_0.1G2360, V3.Lp_chr7_0.1G3140, V3.Lp_chr7_0.1G4276, V3.Lp_chr7_0.1G5300, V3.Lp_chr7_0.1G5582, V3.Lp_chr7_0.1G5810, V3.Lp_chr7_0.1G6506, V3.Lp_chr7_0.1G9454

Actin and tubulin folding (28):
V3.Lp_chr6_0G8528, V3.Lp_chr1_0G182, V3.Lp_chr6_0G8064, V3.Lp_chr4_0G15366, V3.Lp_chr7_0.1G12242, V3.Lp_chr6_0G9966, V3.Lp_chr4_0G12414, V3.Lp_chr4_0G14848, V3.Lp_chr5_0G4092, V3.Lp_chr5_0G104, V3.Lp_chr7_0.1G6566, V3.Lp_chr1_0G8850, V3.Lp_chr2_0G5622, V3.Lp_scaffold_572G82, V3.Lp_chr3_0G17524, V3.Lp_chr7_0.1G9384, V3.Lp_chr4_0G8362, V3.Lp_chr7_0.1G8734, V3.Lp_chr1_0G9862, V3.Lp_chr3_0G17298, V3.Lp_chr1_0G11400, V3.Lp_chr4_0G1166, V3.Lp_chr3_0G12870, V3.Lp_chr2_0G18864, V3.Lp_chr4_0G15242,
V3.Lp_chr5_0G7586, V3.Lp_scaffold_6635G2, V3.Lp_chr4_0G9372

Nuclear dynamics (16):
V3.Lp_chr1_0G2596, V3.Lp_chr1_0G3394, V3.Lp_chr1_0G5890, V3.Lp_chr2_0G15652, V3.Lp_chr2_0G23028, V3.Lp_chr3_0G10294, V3.Lp_chr3_0G15842, V3.Lp_chr3_0G18404, V3.Lp_chr3_0G21092, V3.Lp_chr3_0G7008, V3.Lp_chr4_0G15154, V3.Lp_chr5_0G15206, V3.Lp_chr5_0G2870, V3.Lp_chr5_0G2880, V3.Lp_chr6_0G14344, V3.Lp_chr7_0.1G3230

Plastid movement (9):
V3.Lp_chr1_0G10344 V3.Lp_chr1_0G19046 V3.Lp_chr2_0G4938 V3.Lp_chr3_0G15118 V3.Lp_chr3_0G15808 V3.Lp_chr3_0G7032 V3.Lp_chr5_0G18298 V3.Lp_chr7_0.1G2024 V3.Lp_scaffold_3221G2

Membrane-cell wall interface (2):
V3.Lp_chr3_0G21660, V3.Lp_chr4_0G24408

Endoplasmic membrane interface (16):
V3.Lp_chr7_0.1G6696, V3.Lp_chr6_0G12700, V3.Lp_chr1_0G9540, V3.Lp_chr3_0G23650, V3.Lp_chr4_0G840, V3.Lp_chr5_0G460, V3.Lp_chr2_0G18936, V3.Lp_chr7_0.1G6722, V3.Lp_chr3_0G4204, V3.Lp_chr2_0G18392, V3.Lp_chr6_0G13032, V3.Lp_chr5_0G16202, V3.Lp_scaffold_636G18, V3.Lp_chr2_0G2514, V3.Lp_chr6_0G12452, V3.Lp_scaffold_612G32

MapMan bin: Cytoskeleton organisation
Identifier: 20
Child terms with annotated genes: Cytoskeleton organisation > microtubular network (102); Cytoskeleton organisation > microfilament network (112); Cytoskeleton organisation > actin and tubulin folding (28); Cytoskeleton organisation > nuclear dynamics (16); Cytoskeleton organisation > plastid movement (9); Cytoskeleton organisation > cytoskeleton-plasma membrane-cell wall interface (2); Cytoskeleton organisation > endoplasmic reticulum-cytoskeleton-plasma membrane interface (16)
